FAD biosynthesis in Pseudomonas paraeruginosa

Class: Cofactor biosynthesis. Proteins placed by automatic annotation (unreviewed entries).

Sub-pathway: FAD from FMN
Step 1 of 1: FAD synthase (EC 2.7.7.2); riboflavin kinase (EC 2.7.1.26). Genes: ribF (CSB93_0021, A0A2R3J1J4)
  FMN + ATP + H(+) = FAD + diphosphate [RHEA:17237]
  riboflavin + ATP = FMN + ADP + H(+) [RHEA:14357]
